A KEGG organism pathway
Organism: Bradyrhizobium guangdongense (Prokaryotes > Bacteria > Alphaproteobacteria > Bradyrhizobium)
Projected from a reference pathway through KEGG orthologs, so not all of it need apply to this organism.

Reaction sequence 1
(1) Pyruvate => (S)-2-Acetolactate. (S)-2-Acetolactate + CO2 <=> 2 Pyruvate (R00226, EC 2.2.1.6). Catalysed by acetolactate synthase I/II/III large subunit: X265_16745, X265_26140, X265_30395, X265_38210, X265_09140, X265_10650; acetolactate synthase I/III small subunit: X265_10655.
(2) (S)-2-Acetolactate <=> 3-Hydroxy-3-methyl-2-oxobutanoic acid (R05071, EC 1.1.1.86). Catalysed by ketol-acid reductoisomerase: X265_10675.
(3) 3-Hydroxy-3-methyl-2-oxobutanoic acid <=> (R)-2,3-Dihydroxy-3-methylbutanoate. (R)-2,3-Dihydroxy-3-methylbutanoate + NADP+ <=> 3-Hydroxy-3-methyl-2-oxobutanoic acid + NADPH + H+ (R04440, EC 1.1.1.86). Catalysed by ketol-acid reductoisomerase: X265_10675.
  Alternative to steps 2-3: (S)-2-Acetolactate => (R)-2,3-Dihydroxy-3-methylbutanoate. (R)-2,3-Dihydroxy-3-methylbutanoate + NADP+ <=> (S)-2-Acetolactate + NADPH + H+ (R04439, EC 1.1.1.86). Catalysed by ketol-acid reductoisomerase: X265_10675.
(4) (R)-2,3-Dihydroxy-3-methylbutanoate => 3-Methyl-2-oxobutanoic acid. (R)-2,3-Dihydroxy-3-methylbutanoate <=> 3-Methyl-2-oxobutanoic acid + H2O (R04441, EC 4.2.1.9). Catalysed by dihydroxy-acid dehydratase: ilvD (X265_20385), ilvD (X265_12320), X265_19510.
(5) 3-Methyl-2-oxobutanoic acid => L-Valine. L-Valine + 2-Oxoglutarate <=> 3-Methyl-2-oxobutanoic acid + L-Glutamate (R01214, EC 2.6.1.42). Catalysed by branched-chain amino acid aminotransferase: X265_02815, X265_31615.
(6) New starting compound: 2-Oxobutanoate => (S)-2-Aceto-2-hydroxybutanoate. Pyruvate + 2-Oxobutanoate <=> (S)-2-Aceto-2-hydroxybutanoate + CO2 (R08648, EC 2.2.1.6). Catalysed by acetolactate synthase I/II/III large subunit: X265_16745, X265_26140, X265_30395, X265_38210, X265_09140, X265_10650; acetolactate synthase I/III small subunit: X265_10655.
(7) (S)-2-Aceto-2-hydroxybutanoate <=> (R)-3-Hydroxy-3-methyl-2-oxopentanoate (R05069, EC 1.1.1.86). Catalysed by ketol-acid reductoisomerase: X265_10675.
(8) (R)-3-Hydroxy-3-methyl-2-oxopentanoate <=> (R)-2,3-Dihydroxy-3-methylpentanoate. (R)-2,3-Dihydroxy-3-methylpentanoate + NADP+ <=> (R)-3-Hydroxy-3-methyl-2-oxopentanoate + NADPH + H+ (R05068, EC 1.1.1.86). Catalysed by ketol-acid reductoisomerase: X265_10675.
(9) (R)-2,3-Dihydroxy-3-methylpentanoate => (S)-3-Methyl-2-oxopentanoic acid. (R)-2,3-Dihydroxy-3-methylpentanoate <=> (S)-3-Methyl-2-oxopentanoic acid + H2O (R05070, EC 4.2.1.9). Catalysed by dihydroxy-acid dehydratase: ilvD, X265_19510.
(10) (S)-3-Methyl-2-oxopentanoic acid => L-Isoleucine. L-Isoleucine + 2-Oxoglutarate <=> (S)-3-Methyl-2-oxopentanoic acid + L-Glutamate (R02199, EC 2.6.1.42). Catalysed by branched-chain amino acid aminotransferase: X265_02815, X265_31615.

Reaction sequence 2
(1) 3-Methyl-2-oxobutanoic acid + Acetyl-CoA => alpha-Isopropylmalate. alpha-Isopropylmalate + CoA <=> Acetyl-CoA + 3-Methyl-2-oxobutanoic acid + H2O (R01213, EC 2.3.3.13). Catalysed by 2-isopropylmalate synthase: X265_24390, X265_10975.
(2) alpha-Isopropylmalate <=> (2R,3S)-3-Isopropylmalate. alpha-Isopropylmalate <=> 2-Isopropylmaleate + H2O (R03968, EC 4.2.1.33). Catalysed by 3-isopropylmalate/(R)-2-methylmalate dehydratase large subunit: leuC (X265_01820), leuC (X265_37975), leuC (X265_27740), leuC (X265_37665), leuC (X265_37730); 3-isopropylmalate/(R)-2-methylmalate dehydratase small subunit: leuD (X265_01780), leuD (X265_37980), leuD (X265_27745), leuD (X265_37725). Then: (2R,3S)-3-Isopropylmalate <=> 2-Isopropylmaleate + H2O (R04001, EC 4.2.1.33). Catalysed by 3-isopropylmalate/(R)-2-methylmalate dehydratase large subunit: leuC; 3-isopropylmalate/(R)-2-methylmalate dehydratase small subunit: leuD.
(3) (2R,3S)-3-Isopropylmalate => 4-Methyl-2-oxopentanoate. (2R,3S)-3-Isopropylmalate + NAD+ <=> (2S)-2-Isopropyl-3-oxosuccinate + NADH + H+ (R04426, EC 1.1.1.85). Catalysed by 3-isopropylmalate dehydrogenase: X265_26935, X265_27150, leuB (X265_01725). Then: 4-Methyl-2-oxopentanoate + CO2 <=> (2S)-2-Isopropyl-3-oxosuccinate (R01652). Non-enzymatic.

Reaction sequence 3 (genes listed for only part of it)
(1) Pyruvate => (R)-2-Methylmalate. Reaction R07399. No gene is listed for this step.
(2) (R)-2-Methylmalate => 2-Methylmaleate. (R)-2-Methylmalate <=> 2-Methylmaleate + H2O (R03896, EC 4.2.1.35). Catalysed by 3-isopropylmalate/(R)-2-methylmalate dehydratase large subunit: leuC; 3-isopropylmalate/(R)-2-methylmalate dehydratase small subunit: leuD.
(3) 2-Methylmaleate => D-erythro-3-Methylmalate. 2-Methylmaleate + H2O <=> D-erythro-3-Methylmalate (R03898, EC 4.2.1.35). Catalysed by 3-isopropylmalate/(R)-2-methylmalate dehydratase large subunit: leuC; 3-isopropylmalate/(R)-2-methylmalate dehydratase small subunit: leuD.
(4) D-erythro-3-Methylmalate => 2-Oxobutanoate. 2-Oxobutanoate + CO2 + NADH + H+ <=> D-erythro-3-Methylmalate + NAD+ (R00994, EC 1.1.1.85). Catalysed by 3-isopropylmalate dehydrogenase: X265_26935, X265_27150, leuB.

Further reactions
  L-Threonine => 2-Oxobutanoate. L-Threonine <=> 2-Oxobutanoate + Ammonia (R00996, EC 4.3.1.19). Catalysed by threonine dehydratase: X265_06495, X265_20240, X265_14190.
  L-Leucine <=> 4-Methyl-2-oxopentanoate. L-Leucine + 2-Oxoglutarate <=> 4-Methyl-2-oxopentanoate + L-Glutamate (R01090, EC 2.6.1.42). Catalysed by branched-chain amino acid aminotransferase: X265_02815, X265_31615.

This pathway is Valine, leucine and isoleucine biosynthesis - Bradyrhizobium guangdongense.
KEGG pathway bgq00290
Class: Metabolism > Amino acid metabolism

Modules complete in this genome
  Valine/isoleucine biosynthesis, pyruvate => valine / 2-oxobutanoate => isoleucine (M00019)
  Isoleucine biosynthesis, threonine => 2-oxobutanoate => isoleucine (M00570)
  Leucine biosynthesis, 2-oxoisovalerate => 2-oxoisocaproate (M00432)
